# Terpenoid backbone biosynthesis - Nonomuraea gerenzanensis
KEGG pathway ngn00900
Organism: Nonomuraea gerenzanensis (Prokaryotes > Bacteria > Actinomycetota > Nonomuraea)
Genes are placed on KEGG's reference pathway by orthology. The organism may not use every step.
Class: Metabolism > Metabolism of terpenoids and polyketides

Terpenoids, also known as isoprenoids, are a large class of natural products consisting of isoprene (C5) units. There are two biosynthetic pathways, the mevalonate pathway and the non-mevalonate pathway or the MEP/DOXP pathway, for the terpenoid building blocks: isopentenyl diphosphate (IPP) and dimethylallyl diphosphate (DMAPP). The action of prenyltransferases then generates higher-order building blocks: geranyl diphosphate (GPP), farsenyl diphosphate (FPP), and geranylgeranyl diphosphate (GGPP), which are the precursors of monoterpenoids (C10), sesquiterpenoids (C15), and diterpenoids (C20), respectively. Condensation of these building blocks gives rise to the precursors of sterols (C30) and carotenoids (C40). The MEP/DOXP pathway is absent in higher animals and fungi, but in green plants the MEP/DOXP and mevalonate pathways co-exist in separate cellular compartments. The MEP/DOXP pathway, operating in the plastids, is responsible for the formation of essential oil monoterpenes and linalyl acetate, some sesquiterpenes, diterpenes, and carotenoids and phytol. The mevalonate pathway, operating in the cytosol, gives rise to triterpenes, sterols, and most sesquiterpenes.

## C10-C20 isoprenoid biosynthesis, bacteria (module M00364, complete in this genome)
(1) Dimethylallyl diphosphate + Isopentenyl diphosphate => Geranyl diphosphate. Dimethylallyl diphosphate + Isopentenyl diphosphate <=> Diphosphate + Geranyl diphosphate (R01658, EC 2.5.1.1). Catalysed by geranylgeranyl diphosphate synthase, type I: LCN96_39525, LCN96_54680, LCN96_18010, LCN96_26740.
(2) Geranyl diphosphate + Isopentenyl diphosphate => trans,trans-Farnesyl diphosphate. Geranyl diphosphate + Isopentenyl diphosphate <=> Diphosphate + trans,trans-Farnesyl diphosphate (R02003, EC 2.5.1.10). Catalysed by geranylgeranyl diphosphate synthase, type I: LCN96_39525, LCN96_54680, LCN96_18010, LCN96_26740.
(3) trans,trans-Farnesyl diphosphate + Isopentenyl diphosphate => Geranylgeranyl diphosphate. trans,trans-Farnesyl diphosphate + Isopentenyl diphosphate <=> Diphosphate + Geranylgeranyl diphosphate (R02061, EC 2.5.1.29). Catalysed by geranylgeranyl diphosphate synthase, type I: LCN96_39525, LCN96_54680, LCN96_18010, LCN96_26740.

## C5 isoprenoid biosynthesis, non-mevalonate pathway (module M00096, partly present)
(1) D-Glyceraldehyde 3-phosphate + Pyruvate <=> 1-Deoxy-D-xylulose 5-phosphate. Pyruvate + D-Glyceraldehyde 3-phosphate <=> 1-Deoxy-D-xylulose 5-phosphate + CO2 (R05636, EC 2.2.1.7). Catalysed by 1-deoxy-D-xylulose-5-phosphate synthase: dxs (LCN96_41270), LCN96_54675.
(2) 1-Deoxy-D-xylulose 5-phosphate => 2-C-Methyl-D-erythritol 4-phosphate. 2-C-Methyl-D-erythritol 4-phosphate + NADP+ <=> 1-Deoxy-D-xylulose 5-phosphate + NADPH + H+ (R05688, EC 1.1.1.267). Catalysed by 1-deoxy-D-xylulose-5-phosphate reductoisomerase: dxr (LCN96_10475).
(3) 2-C-Methyl-D-erythritol 4-phosphate => 4-(Cytidine 5'-diphospho)-2-C-methyl-D-erythritol. Reaction R05633. No gene is listed for this step.
(4) 4-(Cytidine 5'-diphospho)-2-C-methyl-D-erythritol => 2-Phospho-4-(cytidine 5'-diphospho)-2-C-methyl-D-erythritol. 4-(Cytidine 5'-diphospho)-2-C-methyl-D-erythritol + ATP <=> 2-Phospho-4-(cytidine 5'-diphospho)-2-C-methyl-D-erythritol + ADP (R05634, EC 2.7.1.148). Catalysed by 4-diphosphocytidyl-2-C-methyl-D-erythritol kinase: LCN96_50600.
(5) 2-Phospho-4-(cytidine 5'-diphospho)-2-C-methyl-D-erythritol => 2-C-Methyl-D-erythritol 2,4-cyclodiphosphate. 2-Phospho-4-(cytidine 5'-diphospho)-2-C-methyl-D-erythritol <=> 2-C-Methyl-D-erythritol 2,4-cyclodiphosphate + CMP (R05637, EC 4.6.1.12). Catalysed by 2-C-methyl-D-erythritol 2,4-cyclodiphosphate synthase: ispF (LCN96_04105).
(6) 2-C-Methyl-D-erythritol 2,4-cyclodiphosphate => 1-Hydroxy-2-methyl-2-butenyl 4-diphosphate. 2-C-Methyl-D-erythritol 2,4-cyclodiphosphate + 2 Reduced ferredoxin <=> 1-Hydroxy-2-methyl-2-butenyl 4-diphosphate + H2O + 2 Oxidized ferredoxin (R08689, EC 1.17.7.1). Catalysed by (E)-4-hydroxy-3-methylbut-2-enyl-diphosphate synthase: ispG (LCN96_54670), ispG (LCN96_10480). Alternatively: 1-Hydroxy-2-methyl-2-butenyl 4-diphosphate + H2O + Oxidized flavodoxin <=> 2-C-Methyl-D-erythritol 2,4-cyclodiphosphate + Reduced flavodoxin (R10859, EC 1.17.7.3). Catalysed by (E)-4-hydroxy-3-methylbut-2-enyl-diphosphate synthase: ispG.
(7) 1-Hydroxy-2-methyl-2-butenyl 4-diphosphate => Isopentenyl diphosphate. 1-Hydroxy-2-methyl-2-butenyl 4-diphosphate + 2 Reduced ferredoxin + 2 H+ <=> Isopentenyl diphosphate + 2 Oxidized ferredoxin + H2O (R05884, EC 1.17.7.4). Catalysed by 4-hydroxy-3-methylbut-2-en-1-yl diphosphate reductase: LCN96_49935, LCN96_54685.
(8) Isopentenyl diphosphate <=> Dimethylallyl diphosphate (R01123, EC 5.3.3.2). Catalysed by isopentenyl-diphosphate Delta-isomerase: idi (LCN96_55990).

## Further reactions
  Acetyl-CoA <=> Acetoacetyl-CoA. 2 Acetyl-CoA <=> CoA + Acetoacetyl-CoA (R00238, EC 2.3.1.9). Catalysed by acetyl-CoA C-acetyltransferase: LCN96_45020, LCN96_48485, LCN96_48715, LCN96_50335, LCN96_04410, LCN96_07200, LCN96_09100, LCN96_11000, LCN96_28095.
  Geranyl diphosphate + Isopentenyl diphosphate => 2-cis,6-trans-Farnesyl diphosphate. Geranyl diphosphate + Isopentenyl diphosphate <=> 2-cis,6-trans-Farnesyl diphosphate + Diphosphate (R08528, EC 2.5.1.68). Catalysed by short-chain Z-isoprenyl diphosphate synthase: LCN96_50110, uppS (LCN96_31400).
  2-cis,6-trans-Farnesyl diphosphate => trans,polycis-Polyprenyl diphosphate. 2-cis,6-trans-Farnesyl diphosphate + n Isopentenyl diphosphate <=> n Diphosphate + trans,polycis-Polyprenyl diphosphate (R09731, EC 2.5.1.88). Catalysed by trans,polycis-polyprenyl diphosphate synthase: LCN96_12435.
  1-Hydroxy-2-methyl-2-butenyl 4-diphosphate => Dimethylallyl diphosphate. Dimethylallyl diphosphate + 2 Oxidized ferredoxin + H2O <=> 1-Hydroxy-2-methyl-2-butenyl 4-diphosphate + 2 Reduced ferredoxin + 2 H+ (R08210, EC 1.17.7.4). Catalysed by 4-hydroxy-3-methylbut-2-en-1-yl diphosphate reductase: LCN96_49935, LCN96_54685.
  trans,trans-Farnesyl diphosphate => all-trans-Octaprenyl diphosphate. trans,trans-Farnesyl diphosphate + 5 Isopentenyl diphosphate <=> all-trans-Octaprenyl diphosphate + 5 Diphosphate (R09248, EC 2.5.1.90). Catalysed by octaprenyl-diphosphate synthase: LCN96_55555.

## Compounds on the reference map, across all species
Pyruvate; Acetyl-CoA; D-Glyceraldehyde 3-phosphate; Isopentenyl diphosphate; Dimethylallyl diphosphate; Acetoacetyl-CoA; Geranyl diphosphate; Geranylgeranyl diphosphate; (S)-3-Hydroxy-3-methylglutaryl-CoA; (R)-Mevalonate; trans,trans-Farnesyl diphosphate; (R)-5-Phosphomevalonate; (2E,6E)-Farnesol; (R)-5-Diphosphomevalonate; all-trans-Hexaprenyl diphosphate; cis-1,4-Polyisoprene; 2-trans,6-trans-Farnesal; all-trans-Nonaprenyl diphosphate; all-trans-Octaprenyl diphosphate; all-trans-Heptaprenyl diphosphate; Protein C-terminal S-farnesyl-L-cysteine; di-trans,poly-cis-Undecaprenyl diphosphate; Protein C-terminal S-farnesyl-L-cysteine methyl ester; Phytyl diphosphate; ditrans,polycis-Polyprenyl diphosphate; Polyprenol; 2-C-Methyl-D-erythritol 4-phosphate; 4-(Cytidine 5'-diphospho)-2-C-methyl-D-erythritol; 2-Phospho-4-(cytidine 5'-diphospho)-2-C-methyl-D-erythritol; 1-Deoxy-D-xylulose 5-phosphate; 2-C-Methyl-D-erythritol 2,4-cyclodiphosphate; 1-Hydroxy-2-methyl-2-butenyl 4-diphosphate; Isoprene; 2-cis,6-trans-Farnesyl diphosphate; all-trans-Decaprenyl diphosphate; trans,octacis-Decaprenyl diphosphate; Farnesylcysteine; 2-cis,6-cis-Farnesyl diphosphate; tritrans,heptacis-Undecaprenyl diphosphate; trans,polycis-Polyprenyl diphosphate; S-Farnesyl protein; trans,trans-Farnesyl phosphate; Isopentenyl phosphate; (R)-Mevalonate 3-phosphate; (R)-Mevalonate 3,5-bisphosphate; trans-Anhydromevalonate 5-phosphate

## Modules complete in this genome
  C10-C20 isoprenoid biosynthesis, bacteria (M00364)
  C10-C20 isoprenoid biosynthesis, archaea (M00365)

## Related pathways
  Glycolysis / Gluconeogenesis; Steroid biosynthesis; Ubiquinone and other terpenoid-quinone biosynthesis; Cysteine and methionine metabolism; Carotenoid biosynthesis; Sesquiterpenoid and triterpenoid biosynthesis
